A KEGG organism pathway
Organism: Massilia sp. WG5 (Prokaryotes > Bacteria > Betaproteobacteria > Massilia)
Genes are placed on KEGG's reference pathway by orthology. The organism may not use every step.

Reactions
  L-Glutamate => L-Glutamyl 5-phosphate. ATP + L-Glutamate <=> ADP + L-Glutamyl 5-phosphate (R00239, EC 2.7.2.11). Catalysed by glutamate 5-kinase: AM586_06405.
  L-Glutamyl 5-phosphate => L-Glutamate 5-semialdehyde. L-Glutamate 5-semialdehyde + Orthophosphate + NADP+ <=> L-Glutamyl 5-phosphate + NADPH + H+ (R03313, EC 1.2.1.41). Catalysed by glutamate-5-semialdehyde dehydrogenase: AM586_25870.

The pathway described above: Carbapenem biosynthesis - Massilia sp. WG5
KEGG pathway masw00332
Class: Metabolism > Biosynthesis of other secondary metabolites

Carbapenems are broad-spectrum beta-lactam antibiotics, which are often considered as the antibiotics of last resort. A naturally occurring carbapenem, thienamycin, was first discovered in Streptomyces cattleya. This diagram shows how a simple carbapenem, carbapenem-3-carboxylate, is synthesized from malonyl-CoA and pyrroline-5-carboxylate. For structurally complex carbapenems, such as thienamycin, olivanic acid, epi-thienamycin and carbapenems of the OA-6129 group, uncertainty remains about the mechanism and timing for the inversion of the C-5 carbapenam bridgehead, the desaturation of the C-2/C-3 bond and the attachment of the C-2 and C-6 side chains.
